EMBL GEMs Oceanicola litoreus DSM 29440: Arginine and proline metabolism
Organism: Oceanicola litoreus DSM 29440
33 reactions and 32 genes.
The model file names no subsystems; reactions are grouped by the subsystem or pathway that their identifiers have in BiGG, VMH, KEGG or MetaCyc, so a group may be only a fragment of its pathway.

- N2-Acetyl-L-ornithine + H2O → Acetate + Ornithine in the cytosol. Acetylornithine deacetylase (EC 3.5.1.16), encoded by WP_074256481.1.
- Carbamoyl phosphate + Ornithine ⇌ L-Citrulline + H+ + Phosphate in the cytosol. Ornithine carbamoyltransferase (EC 2.1.3.3), encoded by WP_074256931.1.
- L-Aspartate + ATP + L-Citrulline → AMP + N(omega)-(L-Arginino)succinate + H+ + Diphosphate in the cytosol. Argininosuccinate synthase (EC 6.3.4.5), encoded by WP_074257322.1.
- N(omega)-(L-Arginino)succinate ⇌ L-Arginine + Fumarate in the cytosol. Argininosuccinate lyase (EC 4.3.2.1), encoded by WP_074254267.1.
- L-Arginine + H+ → Agmatine + CO2 in the cytosol. Arginine decarboxylase (EC 4.1.1.19), encoded by WP_074257231.1 or WP_084193070.1.
- Agmatine + H2O → Putrescine + Urea in the cytosol. Agmatinase (EC 3.5.3.11), encoded by WP_074255341.1.
- 2-Oxoglutarate + Putrescine → 4-Aminobutanal + L-Glutamate in the cytosol. Putrescine Transaminase (EC 2.6.1.82), no gene assigned.
- 4-Aminobutanal + H2O + NAD+ → 4-Aminobutanoate + 2 H+ + NADH in the cytosol. Aminobutyraldehyde dehydrogenase (EC 1.2.1.3), encoded by WP_074256440.1.
- 4-Aminobutanoate + 2-Oxoglutarate → L-Glutamate + Succinic semialdehyde in the cytosol. 4-aminobutyrate transaminase (EC 2.6.1.19), encoded by WP_074256930.1.
- Acetyl-CoA + L-Glutamate → N-Acetyl-L-glutamate + CoA + H+ in the cytosol. N-acetylglutamate synthase (EC 2.3.1.1), encoded by WP_074257298.1.
- N-Acetyl-L-glutamate + ATP → N-Acetyl-L-glutamyl 5-phosphate + ADP in the cytosol. Acetylglutamate kinase (EC 2.7.2.8), encoded by WP_074258236.1.
- N-Acetyl-L-glutamate 5-semialdehyde + NADP+ + Phosphate ⇌ N-Acetyl-L-glutamyl 5-phosphate + H+ + NADPH in the cytosol. N-acetyl-g-glutamyl-phosphate reductase (EC 1.2.1.38), no gene assigned.
- N2-Acetyl-L-ornithine + 2-Oxoglutarate ⇌ N-Acetyl-L-glutamate 5-semialdehyde + L-Glutamate in the cytosol. Acetylornithine transaminase (EC 2.6.1.11), encoded by WP_074256930.1.
- N-Acetyl-L-glutamate 5-semialdehyde + H2O → Acetate + L-Glutamate 5-semialdehyde in the cytosol. N-acetylornithine deacetylase, encoded by WP_074256481.1.
- L-Glutamate 5-semialdehyde → 1-Pyrroline-5-carboxylate + H+ + H2O in the cytosol. L-glutamate 5-semialdehyde dehydratase (spontaneous), spontaneous (no gene).
- 1-Pyrroline-5-carboxylate + 2 H2O + NAD+ → L-Glutamate + H+ + NADH in the cytosol. 1-pyrroline-5-carboxylate dehydrogenase (EC 1.5.1.12), encoded by WP_084193009.1.
- ATP + L-Glutamate → ADP + L-Glutamate 5-phosphate in the cytosol. Glutamate 5-kinase (EC 2.7.2.11), encoded by WP_074255647.1.
- L-Glutamate 5-phosphate + H+ + NADPH → L-Glutamate 5-semialdehyde + NADP+ + Phosphate in the cytosol. Glutamate-5-semialdehyde dehydrogenase (EC 1.2.1.41), encoded by WP_074255455.1.
- 1-Pyrroline-5-carboxylate + 2 H+ + NADPH → NADP+ + L-Proline in the cytosol. Pyrroline-5-carboxylate reductase (EC 1.5.1.2), encoded by WP_074256651.1.
- FAD + L-Proline → 1-Pyrroline-5-carboxylate + FADH2 + H+ in the cytosol. Proline dehydrogenase (EC 1.5.99.8), encoded by WP_084193009.1.
- 1-Pyrroline-5-carboxylate + 2 H+ + NADH → NAD+ + L-Proline in the cytosol. Pyrroline-5-carboxylate reductase(nadh) (EC 1.5.99.8), encoded by WP_074256651.1.
- H+ + NADH + Succinic semialdehyde ⇌ Gamma-hydroxybutyrate + NAD+ in the cytosol. Gamma-hydroxybutyrate dehydrogenase (NADH) (EC 1.1.1.61), encoded by WP_074258064.1.
- H2O + NAD+ + Succinic semialdehyde → 2 H+ + NADH + Succinate in the cytosol. Succinate-semialdehyde dehydrogenase (NAD) (EC 1.2.1.24), encoded by WP_074255552.1 or WP_074256225.1 or WP_074256376.1 or WP_074256773.1.
- H2O + NADP+ + Succinic semialdehyde → 2 H+ + NADPH + Succinate in the cytosol. Succinate-semialdehyde dehydrogenase (NADP) (EC 1.2.1.79), encoded by WP_074256225.1 or WP_074256376.1 or WP_074256773.1 or WP_074257516.1 or WP_074258033.1.
- L-Arginine + Pyruvate ⇌ L-Alanine + 2-Oxoarginine in the cytosol. L Arginine pyruvate transaminase (EC 2.6.1.84), encoded by WP_074257229.1.
- H+ + 2-Oxoarginine → CO2 + 4-Guanidinobutanal in the cytosol. Oxoarginine decarboxylase (EC 4.1.1.75), encoded by WP_074255881.1.
- H2O + NAD+ + 4-Guanidinobutanal → 2 H+ + NADH + 4 Guanidinobutanoate in the cytosol. 4 Guanidinobutanoate (EC 1.2.1.54), no gene assigned.
- H2O + 4 Guanidinobutanoate → 4-Aminobutanoate + Urea in the cytosol. 4-Guanidinobutanoate amidinohydrolase (EC 3.5.3.7), encoded by WP_074254391.1.
- Ornithine → Ammonium + L-Proline in the cytosol. Ornithine cyclodeaminase (EC 4.3.1.12), encoded by WP_074254444.1 or WP_074256875.1.
- 2-Oxoglutarate + Ornithine → L-Glutamate + L-Glutamate 5-semialdehyde in the cytosol. Ornithine transaminase (EC 2.6.1.13), encoded by WP_074256930.1.
- H2O + L-Prolinylglycine → Glycine + L-Proline in the cytosol. Aminopeptidase (pro-gly), encoded by WP_074255196.1 or WP_074255993.1 or WP_074258124.1.
- L-Arginine + H+ → Agmatine + CO2 in the periplasm. Arginine decarboxylase (EC 4.1.1.19), encoded by WP_084193070.1.
- 2 ATP + L-Glutamine + H2O + Bicarbonate → 2 ADP + Carbamoyl phosphate + L-Glutamate + 2 H+ + Phosphate in the cytosol. Carbamoyl-phosphate synthase (glutamine-hydrolysing) (EC 6.3.5.5), encoded by WP_074254983.1 or WP_074257723.1 or (WP_074254983.1 and WP_074257723.1).